1,4-dihydroxy-2-naphthoate biosynthesis in Nocardioides antri

Class: Quinol/quinone metabolism. Proteins placed by automatic annotation (unreviewed entries).

Sub-pathway: 1,4-dihydroxy-2-naphthoate from chorismate
Step 2 of 7: 2-succinyl-5-enolpyruvyl-6-hydroxy-3-cyclohexene-1-carboxylic-acid synthase (EC 2.2.1.9). Genes: menD (F0U47_05335, A0A5B1M996)
  isochorismate + 2-oxoglutarate + H(+) = 5-enolpyruvoyl-6-hydroxy-2-succinyl-cyclohex-3-ene-1-carboxylate + CO2 [RHEA:25593]
Step 4 of 7: o-succinylbenzoate synthase (EC 4.2.1.113). Genes: menC (F0U47_05330, A0A5B1M5X6)
  (1R,6R)-6-hydroxy-2-succinyl-cyclohexa-2,4-diene-1-carboxylate = 2-succinylbenzoate + H2O [RHEA:10196]
Step 6 of 7: 1,4-dihydroxy-2-naphthoyl-CoA synthase (EC 4.1.3.36). Genes: menB (F0U47_10000, A0A5B1M4B8)
  2-succinylbenzoyl-CoA + H(+) = 1,4-dihydroxy-2-naphthoyl-CoA + H2O [RHEA:26562]
